Butanoate metabolism - Segatella copri
KEGG pathway pcoi00650
Organism: Segatella copri (Prokaryotes > Bacteria > Bacteroidota > Segatella)
Derived from the reference map by orthology, which does not show that the pathway is active here.
Only part of this genome's gene assignments is listed here.
Class: Metabolism > Carbohydrate metabolism

[Reactions]
  Succinate <=> Fumarate. Quinone + Succinate <=> Hydroquinone + Fumarate (R02164, EC 1.3.5.1). Catalysed by succinate dehydrogenase flavoprotein subunit: LK433_02090; succinate dehydrogenase iron-sulfur subunit: LK433_02085; succinate dehydrogenase cytochrome b subunit: LK433_02095.
  Pyruvate => Acetyl-CoA. Acetyl-CoA + Formate <=> CoA + Pyruvate (R00212, EC 2.3.1.54). Catalysed by formate C-acetyltransferase: pflB (LK433_11485).
  Pyruvate => (S)-2-Acetolactate. (S)-2-Acetolactate + CO2 <=> 2 Pyruvate (R00226, EC 2.2.1.6). Catalysed by acetolactate synthase I/II/III large subunit: ilvB (LK433_06980); acetolactate synthase I/III small subunit: ilvN (LK433_06985).
  Pyruvate => Acetyl-CoA. 2 Reduced ferredoxin + Acetyl-CoA + CO2 + 2 H+ <=> 2 Oxidized ferredoxin + Pyruvate + CoA (R01196, EC 1.2.7.1, 1.2.7.11). Catalysed by 2-oxoglutarate/2-oxoacid ferredoxin oxidoreductase subunit alpha: LK433_05220; 2-oxoglutarate/2-oxoacid ferredoxin oxidoreductase subunit beta: LK433_05225; pyruvate-ferredoxin/flavodoxin oxidoreductase: nifJ (LK433_09995).
